Sporosarcina_sp__MAG_01__testmultiplegenomes_RAST_fbamodel_SEED_model (TheMEMOLab/SalmonMicrobialGenomeAtlas_SMGA): One carbon pool by folate
Organism: Sporosarcina sp.
9 reactions and 7 genes.
The model file names no subsystems; reactions are grouped by the subsystem or pathway that their identifiers have in BiGG, VMH, KEGG or MetaCyc, so a group may be only a fragment of its pathway.

1. 5-methyltetrahydrofolate:NADP+ oxidoreductase, EC 1.5.1.20
   NADP + 5-Methyltetrahydrofolate <=> NADPH + H+ + 5-10-Methylenetetrahydrofolate  (cytosol_0)
   Genes: Sporosarcina_sp._MAG_01__testmultiplegenomes.RAST.CDS.2628

2. 5,10-methylenetetrahydrofolate:NADP+ oxidoreductase, EC 1.5.1.5
   NADP + 5-10-Methylenetetrahydrofolate <=> NADPH + 5-10-Methenyltetrahydrofolate  (cytosol_0)
   Genes: Sporosarcina_sp._MAG_01__testmultiplegenomes.RAST.CDS.1131

3. 5,10-Methenyltetrahydrofolate 5-hydrolase(decyclizing), EC 3.5.4.9
   H2O + 5-10-Methenyltetrahydrofolate <=> H+ + 10-Formyltetrahydrofolate  (cytosol_0)
   Genes: Sporosarcina_sp._MAG_01__testmultiplegenomes.RAST.CDS.1131

4. rxn03005, EC 2.1.2.2
   2 H+ + Tetrahydrofolate + N-Formyl-GAR <=> H2O + 5-10-Methenyltetrahydrofolate + GAR  (cytosol_0)
   Genes: Sporosarcina_sp._MAG_01__testmultiplegenomes.RAST.CDS.2623

5. S Aminomethyldihydrolipoylprotein 6S tetrahydrofolate aminomethyltransferase ammonia forming, EC 2.1.2.10
   H2O + 5-10-Methenyltetrahydrofolate <=> H+ + 5-Formyltetrahydrofolate  (cytosol_0)
   Genes: Sporosarcina_sp._MAG_01__testmultiplegenomes.RAST.CDS.1862

6. 5-Formyltetrahydrofolate cyclo-ligase (ADP-forming), EC 6.3.3.2
   ATP + 5-Formyltetrahydrofolate => ADP + Phosphate + 5-10-Methenyltetrahydrofolate  (cytosol_0)
   Genes: Sporosarcina_sp._MAG_01__testmultiplegenomes.RAST.CDS.1938

7. Formate:tetrahydrofolate ligase (ADP-forming), EC 6.3.4.3
   ATP + Formate + Tetrahydrofolate => ADP + Phosphate + 10-Formyltetrahydrofolate  (cytosol_0)
   Genes: Sporosarcina_sp._MAG_01__testmultiplegenomes.RAST.CDS.107

8. 5,6,7,8-Tetrahydrofolate:NADP+ oxidoreductase, EC 1.5.1.3
   NADP + Tetrahydrofolate <=> NADPH + H+ + Dihydrofolate  (cytosol_0)
   Genes: Sporosarcina_sp._MAG_01__testmultiplegenomes.RAST.CDS.1021

9. Dihydrofolate:NADP+ oxidoreductase, EC 1.5.1.3
   NADP + Dihydrofolate <=> NADPH + H+ + Folate  (cytosol_0)
   Genes: Sporosarcina_sp._MAG_01__testmultiplegenomes.RAST.CDS.1021